Thiamine metabolism - Nocardia yunnanensis
KEGG pathway nyu00730
Organism: Nocardia yunnanensis (Prokaryotes > Bacteria > Actinomycetota > Nocardia)
The steps and any description are KEGG's general ones. This genome's genes are matched to them by orthology.
Class: Metabolism > Metabolism of cofactors and vitamins

Thiamine biosynthesis, prokaryotes, AIR (+ DXP/glycine) => TMP/TPP (module M00895, partly present)
1. Sulfur-carrier protein => Adenylyl-[sulfur-carrier protein]. Reaction R07459. No gene is listed for this step.
2. Adenylyl-[sulfur-carrier protein] => Thiocarboxy-[sulfur-carrier protein]. Reaction R07461. No gene is listed for this step.
3. New starting compound: Glycine => Iminoglycine. Glycine + Oxygen <=> Iminoglycine + Hydrogen peroxide (R07463, EC 1.4.3.19). Catalysed by glycine oxidase: D7D52_29135.
4. 1-Deoxy-D-xylulose 5-phosphate + Iminoglycine + Thiocarboxy-[sulfur-carrier protein] => 2-[(2R,5Z)-2-Carboxy-4-methylthiazol-5(2H)-ylidene]ethyl phosphate. 1-Deoxy-D-xylulose 5-phosphate + Iminoglycine + Thiocarboxy-[sulfur-carrier protein] <=> 2-[(2R,5Z)-2-Carboxy-4-methylthiazol-5(2H)-ylidene]ethyl phosphate + Sulfur-carrier protein + 2 H2O (R10247, EC 2.8.1.10). Catalysed by thiazole synthase: D7D52_29145.
5. 2-[(2R,5Z)-2-Carboxy-4-methylthiazol-5(2H)-ylidene]ethyl phosphate => 2-(2-Carboxy-4-methylthiazol-5-yl)ethyl phosphate. Reaction R09977. No gene is listed for this step.
6. New starting compound: Aminoimidazole ribotide => 4-Amino-2-methyl-5-(phosphooxymethyl)pyrimidine. Aminoimidazole ribotide + S-Adenosyl-L-methionine <=> 4-Amino-2-methyl-5-(phosphooxymethyl)pyrimidine + 5'-Deoxyadenosine + L-Methionine + Formate + CO (R03472, EC 4.1.99.17). Catalysed by phosphomethylpyrimidine synthase: thiC (D7D52_29260).
7. 4-Amino-2-methyl-5-(phosphooxymethyl)pyrimidine => 4-Amino-5-hydroxymethyl-2-methylpyrimidine diphosphate. ATP + 4-Amino-2-methyl-5-(phosphooxymethyl)pyrimidine <=> ADP + 4-Amino-5-hydroxymethyl-2-methylpyrimidine diphosphate (R04509, EC 2.7.4.7). Catalysed by hydroxymethylpyrimidine/phosphomethylpyrimidine kinase: thiD (D7D52_29215).
8. 4-Amino-5-hydroxymethyl-2-methylpyrimidine diphosphate + 2-(2-Carboxy-4-methylthiazol-5-yl)ethyl phosphate => Thiamin monophosphate. 4-Amino-5-hydroxymethyl-2-methylpyrimidine diphosphate + 2-(2-Carboxy-4-methylthiazol-5-yl)ethyl phosphate <=> Thiamin monophosphate + Diphosphate + CO2 (R10712, EC 2.5.1.3). Catalysed by thiamine-phosphate pyrophosphorylase: D7D52_29130.
9. Thiamin monophosphate => Thiamin diphosphate. ATP + Thiamin monophosphate <=> ADP + Thiamin diphosphate (R00617, EC 2.7.4.16). Catalysed by thiamine-monophosphate kinase: D7D52_16285.

Thiamine salvage pathway, HMP/HET => TMP (module M00899, partly present)
1. 5-(2-Hydroxyethyl)-4-methylthiazole => 4-Methyl-5-(2-phosphooxyethyl)thiazole. Reaction R04448. No gene is listed for this step.
2. New starting compound: 4-Amino-5-hydroxymethyl-2-methylpyrimidine => 4-Amino-2-methyl-5-(phosphooxymethyl)pyrimidine. ATP + 4-Amino-5-hydroxymethyl-2-methylpyrimidine <=> ADP + 4-Amino-2-methyl-5-(phosphooxymethyl)pyrimidine (R03471, EC 2.7.1.49). Catalysed by hydroxymethylpyrimidine/phosphomethylpyrimidine kinase: thiD.
3. 4-Amino-2-methyl-5-(phosphooxymethyl)pyrimidine => 4-Amino-5-hydroxymethyl-2-methylpyrimidine diphosphate. Reaction R04509 (thiD), as in step 7 of module M00895.
4. 4-Amino-5-hydroxymethyl-2-methylpyrimidine diphosphate + 4-Methyl-5-(2-phosphooxyethyl)thiazole => Thiamin monophosphate. 4-Amino-5-hydroxymethyl-2-methylpyrimidine diphosphate + 4-Methyl-5-(2-phosphooxyethyl)thiazole <=> Diphosphate + Thiamin monophosphate (R03223, EC 2.5.1.3). Catalysed by thiamine-phosphate pyrophosphorylase: D7D52_29130.

Further reactions
  Thiamin monophosphate => Thiamine. Thiamin monophosphate + H2O <=> Thiamine + Orthophosphate (R02135, EC 3.1.3.100). Catalysed by ribosome biogenesis GTPase / thiamine phosphate phosphatase: rsgA (D7D52_00525), rsgA (D7D52_24940).
  Thiamin diphosphate => Thiamin monophosphate. Thiamin diphosphate + H2O <=> Thiamin monophosphate + Orthophosphate (R00615, EC 3.6.1.-). Catalysed by ribosome biogenesis GTPase / thiamine phosphate phosphatase: rsgA.
  Thiamin diphosphate => Thiamin triphosphate. Thiamin diphosphate + ADP <=> Thiamin triphosphate + AMP (R11319, EC 2.7.4.3). Catalysed by adenylate kinase: D7D52_19580, D7D52_28165.
  D-Glyceraldehyde 3-phosphate + Pyruvate => 1-Deoxy-D-xylulose 5-phosphate. Pyruvate + D-Glyceraldehyde 3-phosphate <=> 1-Deoxy-D-xylulose 5-phosphate + CO2 (R05636, EC 2.2.1.7). Catalysed by 1-deoxy-D-xylulose-5-phosphate synthase: dxs (D7D52_22985).
  [Enzyme]-cysteine + L-Cysteine => [Enzyme]-S-sulfanylcysteine. [Enzyme]-cysteine + L-Cysteine <=> [Enzyme]-S-sulfanylcysteine + L-Alanine (R07460, EC 2.8.1.7). Catalysed by cysteine desulfurase: D7D52_02425, D7D52_08920.
